Organism: Coffea canephora
Source: MapMan bin assignment (PLAZA 5.0)

DNA helicase (1):
Cc07_g01890

MSH4-MSH5 Holliday junction stabilizing heterodimer (2):
Cc08_g12230, Cc05_g13960

Transverse filament protein of synaptonemal complex (1):
Cc10_g07230

SHOC1-PTD heterodimer (2):
Cc02_g02990, Cc10_g08640

Accessory protein (1):
Cc01_g15850

Double Holliday junction resolving protein (1):
Cc07_g11910

Pachytene checkpoint protein (1):
Cc04_g11480

Accessory protein (1):
Cc05_g10710

Accessory protein (1):
Cc01_g19550

MapMan bin: Cell cycle organisation > mitosis and meiosis > meiotic recombination > meiotic crossover > class I interference-sensitive crossover pathway
Identifier: 13.3.5.5.1
Parent bin: Cell cycle organisation > mitosis and meiosis > meiotic recombination > meiotic crossover
Child terms with annotated genes: Cell cycle organisation > mitosis and meiosis > meiotic recombination > meiotic crossover > class I interference-sensitive crossover pathway > DNA helicase (RCK/MER3) (1); Cell cycle organisation > mitosis and meiosis > meiotic recombination > meiotic crossover > class I interference-sensitive crossover pathway > MSH4-MSH5 Holliday junction stabilizing heterodimer (2); Cell cycle organisation > mitosis and meiosis > meiotic recombination > meiotic crossover > class I interference-sensitive crossover pathway > transverse filament protein of synaptonemal complex (ZYP1/ZIP1) (1); Cell cycle organisation > mitosis and meiosis > meiotic recombination > meiotic crossover > class I interference-sensitive crossover pathway > SHOC1-PTD heterodimer (2); Cell cycle organisation > mitosis and meiosis > meiotic recombination > meiotic crossover > class I interference-sensitive crossover pathway > accessory protein (SPO22/ZIP4) (1); Cell cycle organisation > mitosis and meiosis > meiotic recombination > meiotic crossover > class I interference-sensitive crossover pathway > double Holliday junction resolving protein (MLH3) (1); Cell cycle organisation > mitosis and meiosis > meiotic recombination > meiotic crossover > class I interference-sensitive crossover pathway > pachytene checkpoint protein (PCH2/CRC1) (1); Cell cycle organisation > mitosis and meiosis > meiotic recombination > meiotic crossover > class I interference-sensitive crossover pathway > accessory protein (HEI10/ZIP3) (1); Cell cycle organisation > mitosis and meiosis > meiotic recombination > meiotic crossover > class I interference-sensitive crossover pathway > accessory protein (BVF1) (1)
